# Ahsa1
Organism: Rattus norvegicus (translated from human by orthology)
Evidence: text mining, prediction, high-throughput screens or automatic expansion of pathway diagrams; not curated as such by hand
Identifier: B0BN63

Text-mined or predicted regulation:
- A6HC66 regulates transcription of Ahsa1 [HTRIdb, PAZAR, DoRothEA confidence D; PMID 19828020]
- Transcription factors without a cited paper, each regulates transcription of Ahsa1: A0A8I5ZMQ8, Gata3 [PAZAR, DoRothEA confidence D]; A6IYS9 [ReMap, DoRothEA confidence D]; Six5 [ENCODE-proximal]